# Protein homeostasis > ubiquitin-proteasome system > ubiquitin-fold protein deconjugation > ubiquitin deconjugation > UBP deubiquitinase activities

Organism: Davidia involucrata
Source: MapMan bin assignment (PLAZA 5.0)

Protein homeostasis > ubiquitin-proteasome system > ubiquitin-fold protein deconjugation > ubiquitin deconjugation > UBP deubiquitinase activities > deubiquitinase (UBP1-2) (1):
Dinv27232

Protein homeostasis > ubiquitin-proteasome system > ubiquitin-fold protein deconjugation > ubiquitin deconjugation > UBP deubiquitinase activities > deubiquitinase (UBP25) (1):
- Dinv26659

Protein homeostasis > ubiquitin-proteasome system > ubiquitin-fold protein deconjugation > ubiquitin deconjugation > UBP deubiquitinase activities > deubiquitinase (UBP26) (1):
Dinv09445

Protein homeostasis > ubiquitin-proteasome system > ubiquitin-fold protein deconjugation > ubiquitin deconjugation > UBP deubiquitinase activities > deubiquitinase (UBP27) (1):
- Dinv05774

Protein homeostasis > ubiquitin-proteasome system > ubiquitin-fold protein deconjugation > ubiquitin deconjugation > UBP deubiquitinase activities > deubiquitinase (UBP3-4) (4):
Dinv05557, Dinv13194, Dinv21897, Dinv24188

Protein homeostasis > ubiquitin-proteasome system > ubiquitin-fold protein deconjugation > ubiquitin deconjugation > UBP deubiquitinase activities > deubiquitinase (UBP5/8-11) (3):
Dinv12892, Dinv18756, Dinv18857

Protein homeostasis > ubiquitin-proteasome system > ubiquitin-fold protein deconjugation > ubiquitin deconjugation > UBP deubiquitinase activities > deubiquitinase (UBP6-7) (2):
Dinv37931 Dinv30396

Protein homeostasis > ubiquitin-proteasome system > ubiquitin-fold protein deconjugation > ubiquitin deconjugation > UBP deubiquitinase activities > deubiquitinase (UBP12-13) (8):
- Dinv11911
- Dinv06466
- Dinv30117
- Dinv18873
- Dinv25089
- Dinv30119
- Dinv30120
- Dinv32145

Protein homeostasis > ubiquitin-proteasome system > ubiquitin-fold protein deconjugation > ubiquitin deconjugation > UBP deubiquitinase activities > deubiquitinase (UBP15-21) (6):
Dinv01630 Dinv03091 Dinv20242 Dinv26671 Dinv42624 Dinv44850

Protein homeostasis > ubiquitin-proteasome system > ubiquitin-fold protein deconjugation > ubiquitin deconjugation > UBP deubiquitinase activities > deubiquitinase (UBP22) (1):
Dinv01907

Protein homeostasis > ubiquitin-proteasome system > ubiquitin-fold protein deconjugation > ubiquitin deconjugation > UBP deubiquitinase activities > deubiquitinase (UBP23) (1):
- Dinv41384

Protein homeostasis > ubiquitin-proteasome system > ubiquitin-fold protein deconjugation > ubiquitin deconjugation > UBP deubiquitinase activities > deubiquitinase (UBP24) (3):
Dinv22154 Dinv32058 Dinv36216

Identifier: 19.2.3.1.1
Parent bin: Protein homeostasis > ubiquitin-proteasome system > ubiquitin-fold protein deconjugation > ubiquitin deconjugation
Child terms with annotated genes: Protein homeostasis > ubiquitin-proteasome system > ubiquitin-fold protein deconjugation > ubiquitin deconjugation > UBP deubiquitinase activities > deubiquitinase (UBP1-2) (1); Protein homeostasis > ubiquitin-proteasome system > ubiquitin-fold protein deconjugation > ubiquitin deconjugation > UBP deubiquitinase activities > deubiquitinase (UBP25) (1); Protein homeostasis > ubiquitin-proteasome system > ubiquitin-fold protein deconjugation > ubiquitin deconjugation > UBP deubiquitinase activities > deubiquitinase (UBP26) (1); Protein homeostasis > ubiquitin-proteasome system > ubiquitin-fold protein deconjugation > ubiquitin deconjugation > UBP deubiquitinase activities > deubiquitinase (UBP27) (1); Protein homeostasis > ubiquitin-proteasome system > ubiquitin-fold protein deconjugation > ubiquitin deconjugation > UBP deubiquitinase activities > deubiquitinase (UBP3-4) (4); Protein homeostasis > ubiquitin-proteasome system > ubiquitin-fold protein deconjugation > ubiquitin deconjugation > UBP deubiquitinase activities > deubiquitinase (UBP5/8-11) (3); Protein homeostasis > ubiquitin-proteasome system > ubiquitin-fold protein deconjugation > ubiquitin deconjugation > UBP deubiquitinase activities > deubiquitinase (UBP6-7) (2); Protein homeostasis > ubiquitin-proteasome system > ubiquitin-fold protein deconjugation > ubiquitin deconjugation > UBP deubiquitinase activities > deubiquitinase (UBP12-13) (8); Protein homeostasis > ubiquitin-proteasome system > ubiquitin-fold protein deconjugation > ubiquitin deconjugation > UBP deubiquitinase activities > deubiquitinase (UBP15-21) (6); Protein homeostasis > ubiquitin-proteasome system > ubiquitin-fold protein deconjugation > ubiquitin deconjugation > UBP deubiquitinase activities > deubiquitinase (UBP22) (1); Protein homeostasis > ubiquitin-proteasome system > ubiquitin-fold protein deconjugation > ubiquitin deconjugation > UBP deubiquitinase activities > deubiquitinase (UBP23) (1); Protein homeostasis > ubiquitin-proteasome system > ubiquitin-fold protein deconjugation > ubiquitin deconjugation > UBP deubiquitinase activities > deubiquitinase (UBP24) (3)
